MapMan bin: Protein homeostasis > ubiquitin-proteasome system > 26S proteasome > 19S regulatory particle > ATPase components > regulatory component RPT4
Species: Glycine max
Database: MapMan bin assignment (PLAZA 5.0)
Identifier: 19.2.5.2.1.4
Parent bin: Protein homeostasis > ubiquitin-proteasome system > 26S proteasome > 19S regulatory particle > ATPase components

Genes assigned to this bin (5):
- LOC100817206 (26S proteasome regulatory subunit 10B homolog A)
- LOC100785863 (26S proteasome regulatory subunit 10B homolog A)
- LOC100788475 (26S proteasome regulatory subunit 10B homolog A)
- LOC100794489 (26S proteasome regulatory subunit 10B homolog A)
- LOC100802514 (26S proteasome regulatory subunit 10B homolog A)
